Clusters of the STRING functional association network
Organism: Nocardia seriolae

3-ketosteroid 9-alpha-monooxygenase activity, and Acyl-CoA dehydrogenase, C-terminal domain: APA96421.1, APA96422.1, APA98209.1, APA98373.1, APA98374.1, APA98748.1, APB00810.1, APB00812.1
Mixed, incl. Flavodoxin, and Nickel-dependent hydrogenase: nasA, APA98420.1, hydA, mvhG, APA98423.1, APA98424.1, hydB
Mostly uncharacterized, incl. Protein of unknown function DUF2505, and FomD-like superfamily: APA94159.1, APA94160.1, APA94194.1, APA94235.1, APA94265.1, APA94266.1, APA94267.1, APA94412.1, ndx1, APA94697.1, APA94698.1, APA94700.1, APA94731.1, APA94771.1, APA94772.1, glpQ, APA95064.1, APA95111.1, APA95112.1, APA95216.1, APA95415.1, APA95613.1, APA95876.1, APA95912.1, APA95914.1, APA96196.1, APA96205.1, APA96457.1, APA96944.1, APA97189.1, APA97644.1, APA97646.1, APA98115.1, APA98919.1, APA99121.1, APA99593.1, APA99910.1, APB00017.1, miaB, APB00331.1, APB00332.1, APB00580.1, APB00633.1, APB00636.1, APB00637.1, APB01102.1, APB01363.1, APB01457.1, APB01458.1, APB01478.1, APB01491.1
Mostly uncharacterized, incl. FomD-like superfamily, and Bacterial PH domain: APA94159.1, APA94160.1, APA94194.1, APA94235.1, APA94412.1, ndx1, APA94697.1, APA94698.1, APA94700.1, APA94731.1, APA94771.1, APA94772.1, glpQ, APA95064.1, APA95111.1, APA95112.1, APA95216.1, APA95415.1, APA95613.1, APA95876.1, APA95912.1, APA95914.1, APA96196.1, APA96205.1, APA96457.1, APA96944.1, APA97189.1, APA97644.1, APA97646.1, APA98115.1, APA98919.1, APA99121.1, APA99593.1, APA99910.1, APB00017.1, miaB, APB00331.1, APB00332.1, APB00580.1, APB00633.1, APB01102.1, APB01363.1, APB01457.1, APB01458.1, APB01478.1, APB01491.1
Mostly uncharacterized, incl. FomD-like superfamily, and Bacterial PH domain: APA94159.1, APA94160.1, APA94194.1, APA94235.1, APA94412.1, APA94700.1, APA94731.1, APA94771.1, APA94772.1, glpQ, APA95064.1, APA95111.1, APA95112.1, APA95216.1, APA95415.1, APA95613.1, APA95876.1, APA95912.1, APA95914.1, APA96196.1, APA96205.1, APA96457.1, APA96944.1, APA97189.1, APA97644.1, APA97646.1, APA98115.1, APA98919.1, APA99121.1, APA99593.1, APA99910.1, APB00017.1, miaB, APB00580.1, APB00633.1, APB01102.1, APB01363.1, APB01457.1, APB01458.1, APB01478.1, APB01491.1
Mostly uncharacterized, incl. FomD-like superfamily, and Bacterial PH domain: APA94159.1, APA94160.1, APA94194.1, APA94235.1, APA94412.1, APA94700.1, APA94731.1, APA94771.1, APA94772.1, glpQ, APA95064.1, APA95111.1, APA95112.1, APA95216.1, APA95613.1, APA95912.1, APA95914.1, APA96196.1, APA96205.1, APA96457.1, APA96944.1, APA97644.1, APA97646.1, APA98115.1, APA98919.1, APA99121.1, APA99593.1, APA99910.1, miaB, APB00580.1, APB00633.1, APB01102.1, APB01363.1, APB01478.1, APB01491.1
Mostly uncharacterized, incl. FomD-like superfamily, and Bacterial PH domain: APA94159.1, APA94160.1, APA94194.1, APA94731.1, APA94771.1, APA94772.1, glpQ, APA95216.1, APA95613.1, APA95912.1, APA95914.1, APA96196.1, APA96205.1, APA96457.1, APA97644.1, APA97646.1, APA98919.1, APA99121.1, APA99910.1, miaB, APB00580.1, APB00633.1, APB01363.1, APB01478.1, APB01491.1
Mostly uncharacterized, incl. Bacterial PH domain, and FomD-like superfamily: APA94194.1, APA94731.1, APA94771.1, APA94772.1, glpQ, APA95216.1, APA95613.1, APA95912.1, APA96196.1, APA96205.1, APA96457.1, APA97646.1, APA99121.1, APA99910.1, miaB, APB00580.1, APB00633.1, APB01363.1, APB01478.1
Mostly uncharacterized, incl. Bacterial PH domain, and Domain of unknown function DUF4333: APA94194.1, APA95216.1, APA95613.1, APA95912.1, APA96196.1, APA96205.1, APA96457.1, APA99121.1, APA99910.1, APB00580.1, APB00633.1, APB01363.1, APB01478.1
Mixed, incl. Homoserine kinase activity, and Protein insertion into membrane: APA95216.1, APA95613.1, APA96196.1, APA96205.1, APB01478.1
Mixed, incl. Bacterial PH domain, and Domain of unknown function DUF4333: APA95912.1, APA96457.1, APA99121.1, APB00633.1, APB01363.1
Mixed, incl. Chitin binding, and Small ribosomal subunit rRNA binding: APA94700.1, APA95064.1, APA95111.1, APA95112.1, APA98115.1, APA99593.1
Sulfotransferase family, and Transmembrane signaling receptor activity: APA97331.1, pecR, APA97333.1, APA97334.1, APB00358.1
Mostly uncharacterized, incl. Leucyl-tRNA synthetase, Domain 2, and Bacterial PH domain: APA94413.1, APA98189.1, APA98966.1, APA99906.1, APA99908.1, APA99989.1, APA99990.1, APB00893.1, varS, APB00936.1, APB01456.1
Mixed, incl. Leucyl-tRNA synthetase, Domain 2, and Bacterial PH domain: APA94413.1, APA98189.1, APB00893.1, varS, APB01456.1
Mixed, incl. Quinoprotein amine dehydrogenase, beta chain-like, and Histidine kinase-like ATPases: APB01805.1, APB01806.1, qpcT, APB01808.1, APB01809.1
Mixed, incl. Putative esterase, and This enzyme belongs to the family of hydrolases, specifically those acting on carboxylic ester bonds. The systematic name of this enzyme class is cutin hydrolase. Aerial plant organs are protected by a cuticle composed of an insoluble polymeric ...: APA94095.1, APA94096.1, APA94102.1, APA94145.1, APA94270.1, APA94585.1, APA94666.1, APA94757.1, APA94779.1, APA94852.1, APA94862.1, APA94863.1, APA94864.1, APA94865.1, APA94866.1, APA94867.1, APA94868.1, APA94869.1, APA94870.1, APA94871.1, embB, embC, aftA, APA94939.1, APA94971.1, aftD, pimB, APA95119.1, APA95120.1, APA95121.1, APA95122.1, APA95123.1, APA95212.1, APA95555.1, APA95907.1, APA95947.1, APA96838.1, APA96839.1, APA96971.1, APA97128.1, mptA, APA97443.1, APA97564.1, APA97621.1, APA97680.1, APA98124.1, APA98964.1, APA99086.1, APA99252.1, APA99643.1, aftC, APB00706.1, APB01112.1, APB01459.1, eccE, APB01864.1, APB01865.1, APB01871.1
Mixed, incl. Putative esterase, and This enzyme belongs to the family of hydrolases, specifically those acting on carboxylic ester bonds. The systematic name of this enzyme class is cutin hydrolase. Aerial plant organs are protected by a cuticle composed of an insoluble polymeric ...: APA94095.1, APA94096.1, APA94102.1, APA94270.1, APA94585.1, APA94666.1, APA94757.1, APA94779.1, APA94852.1, APA94862.1, APA94863.1, APA94864.1, APA94865.1, APA94866.1, APA94867.1, APA94868.1, APA94869.1, APA94870.1, APA94871.1, embB, embC, aftA, aftD, pimB, APA95119.1, APA95120.1, APA95121.1, APA95122.1, APA95123.1, APA95212.1, APA95555.1, APA95907.1, APA95947.1, APA96838.1, APA96839.1, APA97128.1, APA97443.1, APA97564.1, APA97621.1, APA98964.1, APA99086.1, APA99252.1, APA99643.1, aftC, APB00706.1, APB01112.1, eccE, APB01864.1, APB01865.1
Mixed, incl. Putative esterase, and This enzyme belongs to the family of hydrolases, specifically those acting on carboxylic ester bonds. The systematic name of this enzyme class is cutin hydrolase. Aerial plant organs are protected by a cuticle composed of an insoluble polymeric ...: APA94095.1, APA94096.1, APA94102.1, APA94270.1, APA94585.1, APA94666.1, APA94757.1, APA94779.1, APA94852.1, APA94862.1, APA94863.1, APA94864.1, APA94865.1, APA94866.1, APA94867.1, APA94868.1, APA94869.1, APA94870.1, APA94871.1, embB, embC, aftA, APA95212.1, APA95555.1, APA95907.1, APA95947.1, APA96838.1, APA96839.1, APA97128.1, APA97443.1, APA97564.1, APA97621.1, APA98964.1, APA99086.1, APA99252.1, APA99643.1, aftC, APB00706.1, APB01112.1, eccE, APB01864.1, APB01865.1
Mixed, incl. Cellular response to heat, and Cellular response to aldehyde: APA94095.1, APA94096.1, APA94102.1, APA94270.1, APA94585.1, APA94666.1, APA94757.1, APA94779.1, APA94852.1, APA94862.1, APA94863.1, APA94864.1, embB, embC, aftA, APA95212.1, APA95555.1, APA95907.1, APA95947.1, APA97128.1, APA97443.1, APA97621.1, APA98964.1, APA99086.1, APA99252.1, APA99643.1, aftC, APB00706.1, APB01112.1, eccE, APB01864.1, APB01865.1
Mixed, incl. Cellular response to heat, and Acyl-ACP thioesterase: APA94095.1, APA94096.1, APA94102.1, APA94270.1, APA94585.1, APA94666.1, APA94757.1, APA94779.1, APA95212.1, APA95555.1, APA95947.1, APA97443.1, APA97621.1, APA98964.1, APA99086.1, APA99252.1, APA99643.1, APB00706.1, APB01112.1, eccE, APB01864.1, APB01865.1
Mixed, incl. Protein of unknown function (DUF3558), and This enzyme belongs to the family of hydrolases, specifically those acting on carboxylic ester bonds. The systematic name of this enzyme class is cutin hydrolase. Aerial plant organs are protected by a cuticle composed of an insoluble polymeric ...: APA94270.1, APA94585.1, APA94666.1, APA94757.1, APA95555.1, APA97621.1, APA99643.1, APB01112.1, eccE, APB01864.1, APB01865.1
Protein of unknown function (DUF3558), and LeuA allosteric (dimerisation) domain: APA94666.1, APA97621.1, APA99643.1, APB01864.1, APB01865.1
Mixed, incl. Cellular response to heat, and Domain of unknown function (DUF1906): APA94095.1, APA94096.1, APA94779.1, APA95947.1, APA97443.1, APA99086.1, APA99252.1
Steroid degradation: hsaB, hsaC, hsaD, hsaA, kshA, APA95337.1
EmbC C-terminal domain, and Capsule organization: APA94864.1, embB, embC, aftA, APA97128.1, aftC
LGFP, and Domain of unknown function DUF732: APA94867.1, APA94868.1, APA94869.1, APA94870.1, APA94871.1
Mixed, incl. Methyltransferase domain, and Glycosyltransferase Family 4: aftD, pimB, APA95119.1, APA95120.1, APA95121.1, APA95123.1
Mixed, incl. Acyl-ACP thioesterase, and Host cell surface binding: APA94145.1, APA94939.1, APA94971.1, APA97680.1, APA98124.1, APB01459.1, APB01871.1
Mixed, incl. Serine proteases, trypsin family, serine active site, and Cell cycle process: APA94936.1, APA95080.1, APA95089.1, sprC, APA95163.1, APA95195.1, APA95624.1, APA96454.1, APA99202.1, APA99203.1, APA99204.1, APB01204.1, APB01467.1, APB01670.1, APB01789.1, APB01803.1, APB01817.1, APB01840.1
Mixed, incl. Serine proteases, trypsin family, serine active site, and MreB/Mbl protein: APA95089.1, sprC, APA95163.1, APA95624.1, APA99202.1, APA99203.1, APA99204.1, APB01204.1, APB01467.1, APB01817.1, APB01840.1
Mixed, incl. MreB/Mbl protein, and Serine proteases, trypsin family, serine active site: APA95089.1, sprC, APA95624.1, APB01204.1, APB01467.1, APB01840.1
Mixed, incl. Glycoside hydrolase, family 5, and Protein of unknown function (DUF2398): APA95163.1, APA99202.1, APA99203.1, APA99204.1, APB01817.1
Mixed, incl. Protein of unknown function DUF998, and Ether hydrolase activity: APA94936.1, APA95080.1, APA95195.1, APB01789.1, APB01803.1
Mixed, incl. Negative regulation of defense response, and Flavin containing amine oxidoreductase: APA97391.1, APA97392.1, APA97393.1, APA97394.1, APA97395.1
Mixed, incl. DinB superfamily, and Acyl-CoA dehydrogenase, C-terminal domain: acsL, APB00838.1, APB00839.1, APB00840.1, APB00862.1
Mixed, incl. Ubiquinone binding, and Glycosyl transferase, family 1: gpgS, APA97374.1, APA97375.1, APA97376.1, APA97377.1, APA97378.1, APB00698.1, APB00699.1, APB00700.1, APB00705.1
Mixed, incl. Hypothetical methyltransferase, and Alpha-glucan metabolic process: gpgS, APB00698.1, APB00699.1, APB00700.1, APB00705.1
Ubiquinone binding, and HSP20-like chaperone: APA97374.1, APA97375.1, APA97376.1, APA97377.1, APA97378.1
Capsule organization, and LGFP: glf, APA94858.1, bcrC, APA94860.1, aftB, APA94886.1, APA94887.1, APA94888.1, APA94907.1, APA94912.1, APA94913.1, APA94914.1, vanY, APA97431.1, APA97884.1, APA98520.1, APA98521.1, APA98522.1, APA99115.1, APB00780.1, APB01422.1
